UDP-alpha-D-glucuronate biosynthesis in Nonomuraea muscovyensis

Class: Nucleotide-sugar biosynthesis. Proteins placed by automatic annotation (unreviewed entries).

Sub-pathway: UDP-alpha-D-glucuronate from UDP-alpha-D-glucose
Step 1 of 1: UDP-glucose 6-dehydrogenase (EC 1.1.1.22). Genes: FHU36_007289 (A0A7X0EZY5)
  UDP-alpha-D-glucose + 2 NAD(+) + H2O = UDP-alpha-D-glucuronate + 2 NADH + 3 H(+) [RHEA:23596]
